# Alanine, aspartate and glutamate metabolism - Lactococcus sp. NH2-7C
KEGG pathway lacn00250
Organism: Lactococcus sp. NH2-7C (Prokaryotes > Bacteria > Bacilli > Lactococcus)
Derived from the reference map by orthology, which does not show that the pathway is active here.
Only part of this genome's gene assignments is listed here.
Class: Metabolism > Amino acid metabolism

## Reactions
- L-Glutamate <=> Ammonia + 2-Oxoglutarate. L-Glutamate + NADP+ + H2O <=> 2-Oxoglutarate + Ammonia + NADPH + H+ (R00248, EC 1.4.1.13). Catalysed by glutamate synthase (NADPH) large chain: gltB (QJV49_01210).
- L-Glutamine + 2-Oxoglutarate => L-Glutamate. 2 L-Glutamate + NADP+ <=> L-Glutamine + 2-Oxoglutarate + NADPH + H+ (R00114, EC 1.4.1.13). Catalysed by glutamate synthase (NADPH) large chain: gltB.
- L-Glutamate => L-Glutamine. ATP + L-Glutamate + Ammonia <=> ADP + Orthophosphate + L-Glutamine (R00253, EC 6.3.1.2). Catalysed by glutamine synthetase: glnA (QJV49_06930).
- L-Glutamine => Ammonia + L-Glutamate. L-Glutamine + H2O <=> L-Glutamate + Ammonia (R00256, EC 3.5.1.2, 6.3.5.5). Catalysed by carbamoyl-phosphate synthase large subunit: carB (QJV49_01670); phosphoribosylformylglycinamidine synthase subunit PurQ / glutaminase: purQ (QJV49_02590).
- L-Glutamine => Carbamoyl phosphate. 2 ATP + L-Glutamine + HCO3- + H2O <=> 2 ADP + Orthophosphate + L-Glutamate + Carbamoyl phosphate (R00575, EC 6.3.5.5). Catalysed by carbamoyl-phosphate synthase large subunit: carB.
- L-Glutamine => D-Glucosamine 6-phosphate. L-Glutamine + D-Fructose 6-phosphate <=> L-Glutamate + D-Glucosamine 6-phosphate (R00768, EC 2.6.1.16). Catalysed by glutamine---fructose-6-phosphate transaminase (isomerizing): glmS (QJV49_12835).
- L-Glutamine => 5-Phosphoribosylamine. 5-Phosphoribosylamine + Diphosphate + L-Glutamate <=> L-Glutamine + 5-Phospho-alpha-D-ribose 1-diphosphate + H2O (R01072, EC 2.4.2.14). Catalysed by amidophosphoribosyltransferase: purF (QJV49_02580).
- L-Aspartate <=> L-Asparagine. ATP + L-Aspartate + L-Glutamine + H2O <=> AMP + Diphosphate + L-Asparagine + L-Glutamate (R00578, EC 6.3.5.4). Catalysed by asparagine synthase (glutamine-hydrolysing): asnB (QJV49_07040), asnB (QJV49_09215).
- L-Asparagine => 2-Oxosuccinamate. L-Asparagine + 2-Oxo acid <=> 2-Oxosuccinamate + L-Amino acid (R01346, EC 2.6.1.14). Catalysed by asparagine---oxo-acid transaminase: QJV49_04285.
- N6-(1,2-Dicarboxyethyl)-AMP => Fumarate. N6-(1,2-Dicarboxyethyl)-AMP <=> Fumarate + AMP (R01083, EC 4.3.2.2). Catalysed by adenylosuccinate lyase: purB (QJV49_03165).
- N-(L-Arginino)succinate => Fumarate. N-(L-Arginino)succinate <=> Fumarate + L-Arginine (R01086, EC 4.3.2.1). Catalysed by argininosuccinate lyase: argH (QJV49_07980).
